Regulon: HB-12 targets
Species: Arabidopsis thaliana
Database: PlantRegMap
Transcription factor gene: AT3G61890
Family: HD-ZIP
Product: homeobox 12
Method: promoter motif matches that lie in conserved elements or pass the FunTFBS conservation filter

Targets with a functional binding site (FunTFBS) (4):
AT1G44608, AT2G26490, AT3G54530, TGG3

Targets with a motif in a conserved element (88):
5-FCL, AIF1, AT1G05650, AT1G13490, AT1G22480, AT1G23530, AT1G24600, AT1G26218, AT1G35330, AT1G48280, AT1G48540, AT1G53935, AT1G61280, AT1G61667, AT1G63010, AT1G70470, AT1G72510, AT1G74730, AT1G77960, AT2G07751, AT2G07785, AT2G19340, AT2G34620, AT2G38790, AT2G42180,
AT2G48030, AT3G01190, AT3G06880, AT3G08490, AT3G14470, AT3G28310, AT3G28420, AT3G50640, AT3G50780, AT3G54800, AT3G56370, AT3G61763, AT4G00232, AT4G10490, AT4G19829, AT4G29990, AT4G31530, AT4G38060, AT4G38710, AT4G39270, AT5G04310, AT5G10750, AT5G14090, AT5G41310, AT5G67220,
ATCES1, ATMG01000, ATMG01010, ATMG01275, AtSPO22, CAO, CKL6, DFD, FHA2, FRUCT5, GLIP2, GT2, HVA22G, HXK1, IRX14-L, MMZ2, MYB90, NAP12, NOGC1, PAP17, petA, POL, PUT1, PXMT1, RALFL15,
RGP1, RPS15, SEOa, SK32, SPT, TCP5, TPS1, U60.1F, UBP1A, VIP2, VPS37-1, WRKY65, YUC7
